AGORA2 Acetonema longum DSM 6540: Aminosugar metabolism
Organism: Acetonema longum DSM 6540
12 reactions and 14 genes.

- N-acetyl-D-glucosamine 6-phosphate(2-) + H2O -> Acetate + D-Glucosamine 6-phosphate in the cytosol. N-Acetylglucosamine-6-Phosphate Deacetylase (EC 3.5.1.25), encoded by ALO_RS17730.
- D-Glucosamine 6-phosphate + H2O -> D-Fructose 6-phosphate + Ammonium in the cytosol. Glucosamine-6-Phosphate Deaminase (EC 3.5.99.6), encoded by ALO_RS09985.
- D-Fructose 6-phosphate + L-glutamine -> D-Glucosamine 6-phosphate + L-glutamate in the cytosol. Glutamine-Fructose-6-Phosphate Transaminase (EC 2.6.1.16), encoded by ALO_RS03185.
- N,N-diacetylchitobiose + H2O <-> 2 N-acetyl-D-glucosamine in the cytosol. Hexosaminidase (EC 3.2.1.52), encoded by ALO_RS16220.
- N-Acetyl-D-glucosamine 1-phosphate + H+ + UTP -> Diphosphate + UDP-N-acetyl-alpha-D-glucosamine(2-) in the cytosol. UDP-N-Acetylglucosamine Diphosphorylase (EC 2.7.7.23), encoded by ALO_RS08980 and ALO_RS08980.
- UDP-N-acetyl-alpha-D-glucosamine(2-) <-> UDP-N-acetyl-D-mannosamine in the cytosol. UDP-N-acetylglucosamine 2-epimerase (EC 5.1.3.14), encoded by ALO_RS09400 or ALO_RS00630.
- UDP-N-acetyl-D-mannosamine + Undecaprenyl diphospho N-acetyl-glucosamine <-> N-Acetyl-beta-D-mannosaminyl-1,4-N-acetyl-D- glucosaminyldiphosphoundecaprenol + H+ + UDP in the cytosol. beta-1,4-N-acetylmannosaminyltransferase (EC 2.4.1.187), encoded by ALO_RS18675.
- H2O + UDP-N-acetyl-alpha-D-glucosamine(2-) <-> N-acetyl-D-mannosamine + H+ + UDP in the cytosol. UDP-N-acetyl-D-glucosamine 2-epimerase (Hydrolysis) (EC 3.2.1.183, 5.1.3.14, 5.1.3.7), encoded by ALO_RS09400 or ALO_RS00630.
- N-acetyl-D-mannosamine + H2O + Phosphoenolpyruvate -> N-acetylneuraminate + phosphate in the cytosol. N-acetylneuraminate synthase (EC 2.5.1.56, 4.1.3.19), encoded by ALO_RS17895.
- UDP-N-acetyl-alpha-D-glucosamine(2-) <-> UDP-N-acetyl-D-galactosamine(2-) in the cytosol. UDP-N-Acetylglucosamine 4-Epimerase (EC 5.1.3.7), encoded by ALO_RS04675.
- (R)-3-Hydroxytetradecanoyl-[acyl-carrier protein] + UDP-N-acetyl-alpha-D-glucosamine(2-) <-> acyl carrier protein + UDP-3-O-(3-hydroxytetradecanoyl)-N-acetylglucosamine in the cytosol. UDP-N-acetylglucosamine acyltransferase (EC 2.3.1.129), encoded by ALO_RS14880 or ALO_RS18205.
- Phosphoenolpyruvate + UDP-N-acetyl-alpha-D-glucosamine(2-) <-> phosphate + UDP-N-acetyl-3-O-(1-carboxyvinyl)-D-glucosamine in the cytosol. UDP-N-acetylglucosamine 1-carboxyvinyltransferase (EC 2.5.1.7), encoded by ALO_RS16445 or ALO_RS09460.